Pathway: Alanine, aspartate and glutamate metabolism - Frankliniella occidentalis (western flower thrips)
KEGG pathway foc00250
Organism: Frankliniella occidentalis (western flower thrips) (Eukaryotes > Animals > Insects > other Insecta)
Genes are placed on KEGG's reference pathway by orthology. The organism may not use every step.
Class: Metabolism > Amino acid metabolism

GABA (gamma-Aminobutyrate) shunt (module M00027, complete in this genome):
1) L-Glutamate => 4-Aminobutanoate. L-Glutamate <=> 4-Aminobutanoate + CO2 (R00261, EC 4.1.1.15). Catalysed by glutamate decarboxylase: Gad1 (113212929).
2) 4-Aminobutanoate <=> Succinate semialdehyde. 4-Aminobutanoate + 2-Oxoglutarate <=> Succinate semialdehyde + L-Glutamate (R01648, EC 2.6.1.19). Catalysed by 4-aminobutyrate aminotransferase / (S)-3-amino-2-methylpropionate transaminase: Gabat (113205046).
3) Succinate semialdehyde => Succinate. Succinate semialdehyde + NAD+ + H2O <=> Succinate + NADH + H+ (R00713, EC 1.2.1.24). Catalysed by succinate-semialdehyde dehydrogenase: Ssadh (113208292).

Further reactions:
L-Glutamate <=> Ammonia + 2-Oxoglutarate. L-Glutamate + NAD+ + H2O <=> 2-Oxoglutarate + Ammonia + NADH + H+ (R00243, EC 1.4.1.3). Catalysed by glutamate dehydrogenase (NAD(P)+): 113202773, Gdh (113211330).
L-Glutamine + 2-Oxoglutarate => L-Glutamate. 2 L-Glutamate + NAD+ <=> L-Glutamine + 2-Oxoglutarate + NADH + H+ (R00093, EC 1.4.1.14). Catalysed by glutamate synthase (NADH): 113206005.
L-Glutamate <=> Ammonia + 2-Oxoglutarate. L-Glutamate + NADP+ + H2O <=> 2-Oxoglutarate + Ammonia + NADPH + H+ (R00248, EC 1.4.1.3). Catalysed by glutamate dehydrogenase (NAD(P)+): 113202773, Gdh.
L-Glutamate => L-Glutamine. ATP + L-Glutamate + Ammonia <=> ADP + Orthophosphate + L-Glutamine (R00253, EC 6.3.1.2). Catalysed by glutamine synthetase: Gs2 (113218024).
L-Glutamine => Ammonia + L-Glutamate. L-Glutamine + H2O <=> L-Glutamate + Ammonia (R00256, EC 3.5.1.2, 6.3.5.5). Catalysed by glutaminase: 113212615, 113215100; carbamoyl-phosphate synthase / aspartate carbamoyltransferase / dihydroorotase: rudimentary (113210221).
L-Glutamine => Carbamoyl phosphate. 2 ATP + L-Glutamine + HCO3- + H2O <=> 2 ADP + Orthophosphate + L-Glutamate + Carbamoyl phosphate (R00575, EC 6.3.5.5). Catalysed by carbamoyl-phosphate synthase / aspartate carbamoyltransferase / dihydroorotase: rudimentary.
2-Oxoglutaramate => 2-Oxoglutarate. 2-Oxoglutaramate + H2O <=> 2-Oxoglutarate + Ammonia (R00269, EC 3.5.1.3). Catalysed by omega-amidase: 113212535.
L-Glutamine => D-Glucosamine 6-phosphate. L-Glutamine + D-Fructose 6-phosphate <=> L-Glutamate + D-Glucosamine 6-phosphate (R00768, EC 2.6.1.16). Catalysed by glutamine---fructose-6-phosphate transaminase (isomerizing): 113211806.
L-Glutamine => 5-Phosphoribosylamine. 5-Phosphoribosylamine + Diphosphate + L-Glutamate <=> L-Glutamine + 5-Phospho-alpha-D-ribose 1-diphosphate + H2O (R01072, EC 2.4.2.14). Catalysed by amidophosphoribosyltransferase: 113205887, 113214805.
(S)-1-Pyrroline-5-carboxylate <=> L-Glutamate. (S)-1-Pyrroline-5-carboxylate + NAD+ + 2 H2O <=> L-Glutamate + NADH + H+ (R00707, EC 1.2.1.88). Catalysed by 1-pyrroline-5-carboxylate dehydrogenase: P5CDh1 (113205495).
(S)-1-Pyrroline-5-carboxylate <=> L-Glutamate. (S)-1-Pyrroline-5-carboxylate + NADP+ + 2 H2O <=> L-Glutamate + NADPH + H+ (R00708, EC 1.2.1.88). Catalysed by 1-pyrroline-5-carboxylate dehydrogenase: P5CDh1.
L-Alanine <=> Pyruvate. L-Alanine + 2-Oxoglutarate <=> Pyruvate + L-Glutamate (R00258, EC 2.6.1.2). Catalysed by alanine transaminase: 113203481.
L-Alanine => Pyruvate. L-Alanine + Glyoxylate <=> Pyruvate + Glycine (R00369, EC 2.6.1.44). Catalysed by alanine-glyoxylate transaminase / (R)-3-amino-2-methylpropionate-pyruvate transaminase: 113212569; alanine-glyoxylate transaminase / serine-glyoxylate transaminase / serine-pyruvate transaminase: Agxt (113209044).
2-Oxosuccinamate => Oxaloacetate. 2-Oxosuccinamate + H2O <=> Oxaloacetate + Ammonia (R00348, EC 3.5.1.3). Catalysed by omega-amidase: 113212535.
L-Aspartate <=> Oxaloacetate. L-Aspartate + 2-Oxoglutarate <=> Oxaloacetate + L-Glutamate (R00355, EC 2.6.1.1). Catalysed by aspartate aminotransferase, cytoplasmic: Got1 (113203372); aspartate aminotransferase, mitochondrial: Got2 (113209332).
D-Aspartate => Oxaloacetate. D-Aspartate + H2O + Oxygen <=> Oxaloacetate + Ammonia + Hydrogen peroxide (R00359, EC 1.4.3.1). Catalysed by D-aspartate oxidase: 113208561.
L-Aspartate <=> L-Asparagine. ATP + L-Aspartate + L-Glutamine + H2O <=> AMP + Diphosphate + L-Asparagine + L-Glutamate (R00578, EC 6.3.5.4). Catalysed by asparagine synthase (glutamine-hydrolysing): AsnS (113217942).
L-Aspartate => N6-(1,2-Dicarboxyethyl)-AMP. GTP + IMP + L-Aspartate <=> GDP + Orthophosphate + N6-(1,2-Dicarboxyethyl)-AMP (R01135, EC 6.3.4.4). Catalysed by adenylosuccinate synthase: 113205146, Adss (113203231).
N6-(1,2-Dicarboxyethyl)-AMP => Fumarate. N6-(1,2-Dicarboxyethyl)-AMP <=> Fumarate + AMP (R01083, EC 4.3.2.2). Catalysed by adenylosuccinate lyase: Adsl (113216866).
L-Aspartate => N-Carbamoyl-L-aspartate. Carbamoyl phosphate + L-Aspartate <=> Orthophosphate + N-Carbamoyl-L-aspartate (R01397, EC 2.1.3.2). Catalysed by carbamoyl-phosphate synthase / aspartate carbamoyltransferase / dihydroorotase: rudimentary.

Compounds on the reference map, across all species:
Ammonia; Pyruvate; L-Glutamate; 2-Oxoglutarate; Oxaloacetate; L-Alanine; Succinate; L-Aspartate; L-Glutamine; Fumarate; L-Asparagine; Citrate; Carbamoyl phosphate; Succinate semialdehyde; 4-Aminobutanoate; D-Glucosamine 6-phosphate; D-Aspartate; N-Carbamoyl-L-aspartate; 2-Oxoglutaramate; N-Acetyl-L-aspartate; 2-Oxosuccinamate; 5-Phosphoribosylamine; N-(L-Arginino)succinate; N6-(1,2-Dicarboxyethyl)-AMP; (S)-1-Pyrroline-5-carboxylate; N-Acetylaspartylglutamate; beta-Citryl-L-glutamate; N-Acetylaspartylglutamylglutamate

Modules complete in this genome:
GABA (gamma-Aminobutyrate) shunt (M00027)

Related pathways:
Glycolysis / Gluconeogenesis; Citrate cycle (TCA cycle); Arginine biosynthesis; Purine metabolism; Pyrimidine metabolism; Glycine, serine and threonine metabolism; Arginine and proline metabolism; Histidine metabolism; beta-Alanine metabolism; D-Amino acid metabolism; Glutathione metabolism; Amino sugar and nucleotide sugar metabolism; Pyruvate metabolism; Glyoxylate and dicarboxylate metabolism; Butanoate metabolism; Nicotinate and nicotinamide metabolism; Pantothenate and CoA biosynthesis; Porphyrin metabolism; Nitrogen metabolism
